Organism: Aegilops tauschii
Source: MapMan bin assignment (PLAZA 5.0)

Genes assigned to this bin (12):
AET1Gv20492400, AET1Gv20675200, AET3Gv20818000, AET4Gv20038200, AET4Gv20038300, AET4Gv20130100, AET4Gv20240700, AET4Gv20683900, AET4Gv20807900, AET5Gv20023100, AET7Gv20040000, AET7Gv20904300

MapMan bin: RNA biosynthesis > transcriptional regulation > Homeobox  transcription factor superfamily > transcription factor (BEL)
Identifier: 15.5.3.5
Parent bin: RNA biosynthesis > transcriptional regulation > Homeobox  transcription factor superfamily
